Protein lipoylation via endogenous pathway in Chitinophaga japonensis

Class: Protein modification. Proteins placed by automatic annotation (unreviewed entries).

Sub-pathway: protein N(6)-(lipoyl)lysine from octanoyl-[acyl-carrier-protein]
Step 1 of 2: lipoyl(octanoyl) transferase (EC 2.3.1.181). Genes: lipB (LX66_2493, A0A562T558)
  octanoyl-[ACP] + L-lysyl-[protein] = N(6)-octanoyl-L-lysyl-[protein] + holo-[ACP] + H(+) [RHEA:17665]
Step 2 of 2: lipoyl synthase (EC 2.8.1.8). Genes: lipA (LX66_2549, A0A562T5D3)
  [[Fe-S] cluster scaffold protein carrying a second [4Fe-4S](2+) cluster] + N(6)-octanoyl-L-lysyl-[protein] + 2 oxidized [2Fe-2S]-[ferredoxin] + 2 S-adenosyl-L-methionine + 4 H(+) = [[Fe-S] cluster scaffold protein] + N(6)-[(R)-dihydrolipoyl]-L-lysyl-[protein] + 4 Fe(3+) + 2 hydrogen sulfide + 2 5'-deoxyadenosine + 2 L-methionine + 2 reduced [2Fe-2S]-[ferredoxin] [RHEA:16585]
